Pathway: Glycosphingolipid biosynthesis - lacto and neolacto series - Spodoptera litura (tobacco cutworm)
KEGG pathway sliu00601
Organism: Spodoptera litura (tobacco cutworm) (Eukaryotes > Animals > Insects > Lepidoptera)
Derived from the reference map by orthology, which does not show that the pathway is active here.
Class: Metabolism > Glycan biosynthesis and metabolism

Reactions
- Paragloboside => IV4Gala-nLc4-Cer. UDP-D-galactose + Paragloboside <=> UDP + IV4Gala-nLc4-Cer (R11375, EC 2.4.1.228). Catalysed by lactosylceramide 4-alpha-galactosyltransferase: 111348404, 111359776, 111361926, 111361951.
